MapMan bin: Multi-process regulation > circadian clock system > evening element regulation > clock factor (REVEILLE)
Species: Eucalyptus grandis
Database: MapMan bin assignment (PLAZA 5.0)
Identifier: 27.1.6.2
Parent bin: Multi-process regulation > circadian clock system > evening element regulation

Genes assigned to this bin (3):
- LOC104435889 (protein REVEILLE 8)
- LOC104442131 (protein REVEILLE 5)
- LOC104448337 (protein REVEILLE 6)
